A KEGG organism pathway
Organism: Sphaerodactylus townsendi (Townsend's least gecko) (Eukaryotes > Animals > Reptiles > Squamata)
Derived from the reference map by orthology, which does not show that the pathway is active here.

Reaction sequence 1
1. Dimethylallyl diphosphate + Isopentenyl diphosphate => Geranyl diphosphate. Dimethylallyl diphosphate + Isopentenyl diphosphate <=> Diphosphate + Geranyl diphosphate (R01658, EC 2.5.1.1). Catalysed by farnesyl diphosphate synthase: FDPS (125429840); geranylgeranyl diphosphate synthase, type III: 125426969, 125426997.
2. Geranyl diphosphate + Isopentenyl diphosphate => trans,trans-Farnesyl diphosphate. Geranyl diphosphate + Isopentenyl diphosphate <=> Diphosphate + trans,trans-Farnesyl diphosphate (R02003, EC 2.5.1.10). Catalysed by farnesyl diphosphate synthase: FDPS; geranylgeranyl diphosphate synthase, type III: 125426969, 125426997.
3. trans,trans-Farnesyl diphosphate + Isopentenyl diphosphate => Geranylgeranyl diphosphate. trans,trans-Farnesyl diphosphate + Isopentenyl diphosphate <=> Diphosphate + Geranylgeranyl diphosphate (R02061, EC 2.5.1.29). Catalysed by geranylgeranyl diphosphate synthase, type III: 125426969, 125426997.

Reaction sequence 2 (genes listed for only part of it)
1. Acetyl-CoA <=> Acetoacetyl-CoA. 2 Acetyl-CoA <=> CoA + Acetoacetyl-CoA (R00238, EC 2.3.1.9). Catalysed by acetyl-CoA C-acetyltransferase: ACAT2 (125428162), ACAT1 (125430893).
2. Acetoacetyl-CoA + Acetyl-CoA => (S)-3-Hydroxy-3-methylglutaryl-CoA. (S)-3-Hydroxy-3-methylglutaryl-CoA + CoA <=> Acetyl-CoA + H2O + Acetoacetyl-CoA (R01978, EC 2.3.3.10). Catalysed by hydroxymethylglutaryl-CoA synthase: HMGCS2 (125433082), HMGCS1 (125436657).
3. (S)-3-Hydroxy-3-methylglutaryl-CoA => (R)-Mevalonate. (R)-Mevalonate + CoA + 2 NADP+ <=> (S)-3-Hydroxy-3-methylglutaryl-CoA + 2 NADPH + 2 H+ (R02082, EC 1.1.1.34). Catalysed by hydroxymethylglutaryl-CoA reductase (NADPH): HMGCR (125436468).
4. (R)-Mevalonate => (R)-5-Phosphomevalonate. ATP + (R)-Mevalonate <=> ADP + (R)-5-Phosphomevalonate (R02245, EC 2.7.1.36). Catalysed by mevalonate kinase: MVK (125443110).
5. (R)-5-Phosphomevalonate => (R)-5-Diphosphomevalonate. ATP + (R)-5-Phosphomevalonate <=> ADP + (R)-5-Diphosphomevalonate (R03245, EC 2.7.4.2). Catalysed by phosphomevalonate kinase: PMVK (125436527).
6. (R)-5-Diphosphomevalonate => Isopentenyl diphosphate. Reaction R01121. No gene is listed for this step.
7. Isopentenyl diphosphate <=> Dimethylallyl diphosphate (R01123, EC 5.3.3.2). Catalysed by isopentenyl-diphosphate Delta-isomerase: IDI1 (125441180).

Further reactions
* trans,trans-Farnesyl diphosphate => ditrans,polycis-Polyprenyl diphosphate. trans,trans-Farnesyl diphosphate + n Isopentenyl diphosphate <=> ditrans,polycis-Polyprenyl diphosphate + n Diphosphate (R05556, EC 2.5.1.87). Catalysed by ditrans,polycis-polyprenyl diphosphate synthase: DHDDS (125435119); dehydrodolichyl diphosphate syntase complex subunit NUS1: NUS1 (125430397).
* trans,trans-Farnesyl diphosphate => all-trans-Decaprenyl diphosphate. trans,trans-Farnesyl diphosphate + 7 Isopentenyl diphosphate <=> all-trans-Decaprenyl diphosphate + 7 Diphosphate (R09249, EC 2.5.1.91). Catalysed by decaprenyl-diphosphate synthase subunit 1: PDSS1 (125440897); decaprenyl-diphosphate synthase subunit 2: PDSS2 (125430976).
* trans,trans-Farnesyl diphosphate => S-Farnesyl protein. trans,trans-Farnesyl diphosphate + Protein-cysteine <=> S-Farnesyl protein + Diphosphate (R09844, EC 2.5.1.58). Catalysed by protein farnesyltransferase subunit beta: FNTB (125427556); protein farnesyltransferase/geranylgeranyltransferase type-1 subunit alpha: FNTA (125436891).
* S-Farnesyl protein => Protein C-terminal S-farnesyl-L-cysteine. S-Farnesyl protein + H2O <=> Protein C-terminal S-farnesyl-L-cysteine + Peptide (R09845, EC 3.4.24.84). Catalysed by STE24 endopeptidase: ZMPSTE24 (125435819); intramembrane prenyl-peptidase: RCE1 (125443158).
* Protein C-terminal S-farnesyl-L-cysteine => Protein C-terminal S-farnesyl-L-cysteine methyl ester. S-Adenosyl-L-methionine + Protein C-terminal S-farnesyl-L-cysteine <=> S-Adenosyl-L-homocysteine + Protein C-terminal S-farnesyl-L-cysteine methyl ester (R04496, EC 2.1.1.100). Catalysed by protein-S-isoprenylcysteine O-methyltransferase: ICMT (125445995).
* Farnesylcysteine => 2-trans,6-trans-Farnesal. Farnesylcysteine + Oxygen + H2O <=> 2-trans,6-trans-Farnesal + L-Cysteine + Hydrogen peroxide (R09562, EC 1.8.3.5, 1.8.3.6). Catalysed by prenylcysteine oxidase / farnesylcysteine lyase: PCYOX1 (125442035).

Name of this pathway: Terpenoid backbone biosynthesis - Sphaerodactylus townsendi (Townsend's least gecko)
KEGG pathway stow00900
Class: Metabolism > Metabolism of terpenoids and polyketides

Terpenoids, also known as isoprenoids, are a large class of natural products consisting of isoprene (C5) units. There are two biosynthetic pathways, the mevalonate pathway and the non-mevalonate pathway or the MEP/DOXP pathway, for the terpenoid building blocks: isopentenyl diphosphate (IPP) and dimethylallyl diphosphate (DMAPP). The action of prenyltransferases then generates higher-order building blocks: geranyl diphosphate (GPP), farsenyl diphosphate (FPP), and geranylgeranyl diphosphate (GGPP), which are the precursors of monoterpenoids (C10), sesquiterpenoids (C15), and diterpenoids (C20), respectively. Condensation of these building blocks gives rise to the precursors of sterols (C30) and carotenoids (C40). The MEP/DOXP pathway is absent in higher animals and fungi, but in green plants the MEP/DOXP and mevalonate pathways co-exist in separate cellular compartments. The MEP/DOXP pathway, operating in the plastids, is responsible for the formation of essential oil monoterpenes and linalyl acetate, some sesquiterpenes, diterpenes, and carotenoids and phytol. The mevalonate pathway, operating in the cytosol, gives rise to triterpenes, sterols, and most sesquiterpenes.

Modules complete in this genome
* C10-C20 isoprenoid biosynthesis, non-plant eukaryotes (M00367)
